L-tyrosine biosynthesis III

Organism: Zea mays Ky21
Source: MaizeGDB_E2P2_Ky21 E2P2 pathway table (computationally predicted pathway/genome database)

Steps:
1. chorismate => prephenate (EC 5.4.99.5; CHORISMATEMUT-RXN)
   enzyme: chorismate mutase, encoded by Zm00031ab157630, Zm00031ab186300, Zm00031ab243650, Zm00031ab385030, Zm00031ab399530
2. prephenate + L-aspartate <=> L-arogenate + oxaloacetate (EC 2.6.1.78; PREPHENATE-ASP-TRANSAMINE-RXN)
   no enzyme is linked to this step in the database
3. prephenate + L-glutamate <=> L-arogenate + 2-oxoglutarate (EC 2.6.1.79; PREPHENATE-TRANSAMINE-RXN)
   no enzyme is linked to this step in the database
   follows step 1
4. L-arogenate + NAD+ => L-tyrosine + CO2 + NADH (EC 1.3.1.43; CYCLOHEXADIENYL-DEHYDROGENASE-RXN)
   enzyme: arogenate dehydrogenase, encoded by Zm00031ab236740, Zm00031ab236800, Zm00031ab283540
   follows step 2

Genes (8): Zm00031ab157630, Zm00031ab186300, Zm00031ab243650, Zm00031ab385030, Zm00031ab399530, Zm00031ab236740, Zm00031ab236800, Zm00031ab283540

Identifier: PWY-6120
Pathway class: L-tyrosine Biosynthesis
Expected taxonomic range: Embryophyta; Fungi; Bacteria
References: PMID 12354106, 4206476, 4379953, 15171683, 2590341

Summary (from the reference record of this pathway):
General Background The three aromatic amino acids, L-tryptophan, L-tyrosine, and L-phenylalanine, derived from the common precursor chorismate, are constituents of proteins, and precursors of many plant secondary metabolites. Two steps are required for conversion of prephenate to L-tyrosine: a dehydrogenation/decarboxylation and a transamination. Two possible routes for this conversion are known. In the route described in tyrosine biosynthesis I the decarboxylation occurs first, resulting in the intermediate 4-hydroxyphenylpyruvate, followed by a transamination to L-tyrosine. In the second route, described here, transamination occurs first, resulting in formation of L-arogenate, which is subsequently decarboxylated to L-tyrosine. While the first route has been confirmed in many microorganisms, including E.coli and yeast, some other bacteria, including cyanobacteria, as well as many plants, employ the arogenate route [PMID 4206476, 3298985]. The two routes have been reported to co-exist in many microorganisms. In addition, the 4-hydroxyphenylpyruvate route cannot be completely ruled out for plants based on these facts: 1) early studies detected prephenate dehydrogenase activity in mung bean shoots [PMID 4379953]. 2) the Arabidopsis arogenate dehydrogenase TyrAAT2 presents a weak prephenate dehydrogenase activity [PMID 12354106], even though the high Km for prephenate and low specific activity of prephenate dehydrogenase reaction indicates the reaction is unlikely physiologically significant. Two types of arogenate dehydrogenase are known, that utilze either NADP+ or NAD+. These two types are described by the pathways tyrosine biosynthesis II and tyrosine biosynthesis III, respectively. About This Pathway The two key reactions in this pathway are catalyzed by the enzymes prephenate aminotransferase and arogenate dehydrogenase, respectively. Arogenate is the branch-point and the immediate precursor for the synthesis of both tyrosine and phenylalanine. Arogenate dehydrogenase is the key enzyme channeling arogenate towards tyrosine synthesis. Its activity is strongly feedback inhibited by tyrosine. The Arabidopsis arogenate dehydrogenase [PMID 12354106], as well as the enzyme from the cyanobacterium Synechocystis sp. PCC 6803 [PMID 15171683], are strictly NADP-dependent (see tyrosine biosynthesis II). The enzymes from maize and the actinobacterium Actinoplanes missouriensis [PMID 2590341] are strictly NAD-dependent.
